A KEGG organism pathway
Organism: Brachybacterium huguangmaarense (Prokaryotes > Bacteria > Actinomycetota > Brachybacterium)
Derived from the reference map by orthology, which does not show that the pathway is active here.

## Reaction sequence 1
(1) Pyruvate + Thiamin diphosphate => 2-(alpha-Hydroxyethyl)thiamine diphosphate. Pyruvate + Thiamin diphosphate <=> 2-(alpha-Hydroxyethyl)thiamine diphosphate + CO2 (R00014, EC 1.2.4.1). Catalysed by pyruvate dehydrogenase E1 component: aceE (BRM3_11370).
(2) 2-(alpha-Hydroxyethyl)thiamine diphosphate + Enzyme N6-(lipoyl)lysine <=> [Dihydrolipoyllysine-residue acetyltransferase] S-acetyldihydrolipoyllysine + Thiamin diphosphate (R03270, EC 1.2.4.1). Catalysed by pyruvate dehydrogenase E1 component: aceE.
(3) [Dihydrolipoyllysine-residue acetyltransferase] S-acetyldihydrolipoyllysine <=> Acetyl-CoA + Enzyme N6-(dihydrolipoyl)lysine. Acetyl-CoA + Enzyme N6-(dihydrolipoyl)lysine <=> CoA + [Dihydrolipoyllysine-residue acetyltransferase] S-acetyldihydrolipoyllysine (R02569, EC 2.3.1.12). Catalysed by pyruvate dehydrogenase E2 component (dihydrolipoyllysine-residue acetyltransferase): sucB (BRM3_11740).
* Alternative to steps 1-3: Pyruvate => Acetyl-CoA. Pyruvate + CoA + NAD+ <=> Acetyl-CoA + CO2 + NADH + H+ (R00209, EC 1.2.1.104). Catalysed by pyruvate dehydrogenase E1 component: aceE; dihydrolipoyl dehydrogenase: lpdA (BRM3_11745); pyruvate dehydrogenase E2 component (dihydrolipoyllysine-residue acetyltransferase): sucB.
(4) Enzyme N6-(dihydrolipoyl)lysine <=> Enzyme N6-(lipoyl)lysine. Enzyme N6-(dihydrolipoyl)lysine + NAD+ <=> Enzyme N6-(lipoyl)lysine + NADH + H+ (R07618, EC 1.8.1.4). Catalysed by dihydrolipoyl dehydrogenase: lpdA.

## Reaction sequence 2
(1) Acetyl-CoA <=> Acetyl phosphate. Acetyl-CoA + Orthophosphate <=> CoA + Acetyl phosphate (R00230, EC 2.3.1.8). Catalysed by phosphate acetyltransferase: pta (BRM3_01335).
(2) Acetyl phosphate <=> Acetate. ATP + Acetate <=> ADP + Acetyl phosphate (R00315, EC 2.7.2.1). Catalysed by acetate kinase: BRM3_01340.

## Reaction sequence 3 (genes listed for only part of it)
(1) Phosphoenolpyruvate => Oxaloacetate. Orthophosphate + Oxaloacetate <=> H2O + Phosphoenolpyruvate + CO2 (R00345, EC 4.1.1.31). Catalysed by phosphoenolpyruvate carboxylase: ppc (BRM3_05555).
(2) Oxaloacetate <=> (S)-Malate. Reaction R00343. No gene is listed for this step.
(3) (S)-Malate <=> Pyruvate + CO2. Reaction R00216. No gene is listed for this step.
(4) Pyruvate <=> Phosphoenolpyruvate. ATP + Pyruvate + Orthophosphate <=> AMP + Phosphoenolpyruvate + Diphosphate (R00206, EC 2.7.9.1). Catalysed by pyruvate, orthophosphate dikinase: ppdK (BRM3_06255).

## Further reactions
* Pyruvate <=> Phosphoenolpyruvate. ATP + Pyruvate + H2O <=> AMP + Phosphoenolpyruvate + Orthophosphate (R00199, EC 2.7.9.2). Catalysed by pyruvate, water dikinase: ppsA (BRM3_04550).
* Phosphoenolpyruvate => Pyruvate. ATP + Pyruvate <=> ADP + Phosphoenolpyruvate (R00200, EC 2.7.1.40). Catalysed by pyruvate kinase: pyk (BRM3_12575).
* Acetyl phosphate => Acetate. Acetyl phosphate + H2O <=> Acetate + Orthophosphate (R00317, EC 3.6.1.7). Catalysed by acylphosphatase: BRM3_14840.
* Acetyl-CoA + Formate <=> Pyruvate. Acetyl-CoA + Formate <=> CoA + Pyruvate (R00212, EC 2.3.1.54). Catalysed by formate C-acetyltransferase: BRM3_14685.
* Acetate <=> Acetyl adenylate. ATP + Acetate <=> Diphosphate + Acetyl adenylate (R00316, EC 6.2.1.1). Catalysed by acetyl-CoA synthetase: acs (BRM3_13970).
* Acetyl adenylate <=> Acetyl-CoA. Acetyl adenylate + CoA <=> AMP + Acetyl-CoA (R00236, EC 6.2.1.1). Catalysed by acetyl-CoA synthetase: acs.
* Acetyl-CoA => Acetoacetyl-CoA. 2 Acetyl-CoA <=> CoA + Acetoacetyl-CoA (R00238, EC 2.3.1.9). Catalysed by acetyl-CoA C-acetyltransferase: BRM3_04760, BRM3_00540.
* (S)-Malate <=> Pyruvate. (S)-Malate + NAD+ <=> Pyruvate + CO2 + NADH + H+ (R00214, EC 1.1.1.38). Catalysed by malate dehydrogenase (oxaloacetate-decarboxylating): BRM3_09260.
* Pyruvate => Acetate. Pyruvate + Ubiquinone + H2O <=> Acetate + Ubiquinol + CO2 (R03145, EC 1.2.5.1). Catalysed by pyruvate dehydrogenase (quinone): BRM3_03170.
* Acetyl-CoA => Malonyl-CoA. ATP + Acetyl-CoA + HCO3- <=> ADP + Orthophosphate + Malonyl-CoA (R00742, EC 6.4.1.2). Catalysed by acetyl-CoA/propionyl-CoA/long-chain acyl-CoA carboxylase, biotin carboxylase, biotin carboxyl carrier protein: BRM3_08405.
* Acetyl-CoA => alpha-Isopropylmalate. alpha-Isopropylmalate + CoA <=> Acetyl-CoA + 3-Methyl-2-oxobutanoic acid + H2O (R01213, EC 2.3.3.13). Catalysed by 2-isopropylmalate synthase: cimA (BRM3_10380), leuA (BRM3_11185).
* Pyruvate <=> (R)-Lactate. (R)-Lactate + Quinone <=> Pyruvate + Hydroquinone (R11591, EC 1.1.5.12). Catalysed by D-lactate dehydrogenase (quinone): dld (BRM3_06460).
* (R)-Lactate => Pyruvate. (R)-Lactate + Acceptor <=> Pyruvate + Reduced acceptor (R00297, EC 1.1.99.6). Catalysed by D-lactate dehydrogenase: BRM3_05370.
* (R)-Lactate <=> Pyruvate. (R)-Lactate + NAD+ <=> Pyruvate + NADH + H+ (R00704, EC 1.1.1.28). Catalysed by D-lactate dehydrogenase (quinone): dld.
* Phosphoenolpyruvate => Pyruvate. Nucleoside triphosphate + Pyruvate <=> NDP + Phosphoenolpyruvate (R02320, EC 2.7.1.40). Catalysed by pyruvate kinase: pyk.
* (S)-Malate <=> Fumarate. (S)-Malate <=> Fumarate + H2O (R01082, EC 4.2.1.2). Catalysed by fumarate hydratase, class II: BRM3_00330.
* (S)-Malate <=> Oxaloacetate. (S)-Malate + FAD <=> Oxaloacetate + FADH2 (R01257, EC 1.1.5.4). Catalysed by malate dehydrogenase (quinone): BRM3_13805.
* (S)-Lactate <=> Pyruvate. (S)-Lactate + NAD+ <=> Pyruvate + NADH + H+ (R00703, EC 1.1.1.27). Catalysed by L-lactate dehydrogenase: BRM3_06355.
* Ethanol <=> Acetaldehyde. Ethanol + NADP+ <=> Acetaldehyde + NADPH + H+ (R00746, EC 1.1.1.2). Catalysed by alcohol dehydrogenase (NADP+): BRM3_10685.
* Acetaldehyde <=> Acetyl-CoA. Acetaldehyde + CoA + NAD+ <=> Acetyl-CoA + NADH + H+ (R00228, EC 1.2.1.10). Catalysed by acetaldehyde dehydrogenase / alcohol dehydrogenase: adhE (BRM3_00805).
* Acetaldehyde <=> Acetate. Acetaldehyde + NAD+ + H2O <=> Acetate + NADH + H+ (R00710, EC 1.2.1.3). Catalysed by aldehyde dehydrogenase (NAD+): BRM3_03150.
* Ethanol <=> Acetaldehyde. Ethanol + NAD+ <=> Acetaldehyde + NADH + H+ (R00754, EC 1.1.1.1). Catalysed by acetaldehyde dehydrogenase / alcohol dehydrogenase: adhE.

This pathway is Pyruvate metabolism - Brachybacterium huguangmaarense.
KEGG pathway bhq00620
Class: Metabolism > Carbohydrate metabolism

## Modules complete in this genome
* Phosphate acetyltransferase-acetate kinase pathway, acetyl-CoA => acetate (M00579)
* Pyruvate oxidation, pyruvate => acetyl-CoA (M00307)
